L-valine degradation in Novosphingobium hassiacum

Class: Amino-acid degradation. Proteins placed by automatic annotation (unreviewed entries).

Member: 3-hydroxyisobutyrate dehydrogenase (EC 1.1.1.31). Genes: GGQ88_000479 (A0A7W5ZU02)
  3-hydroxy-2-methylpropanoate + NAD(+) = 2-methyl-3-oxopropanoate + NADH + H(+) [RHEA:17681]
